# Citrate cycle (TCA cycle) - Streptomyces profundus
KEGG pathway sprf00020
Organism: Streptomyces profundus (Prokaryotes > Bacteria > Actinomycetota > Streptomyces)
Genes are placed on KEGG's reference pathway by orthology. The organism may not use every step.
Class: Metabolism > Carbohydrate metabolism

## Citrate cycle (TCA cycle, Krebs cycle) (module M00009, complete in this genome)
1) Acetyl-CoA + Oxaloacetate <=> Citrate. Citrate + CoA <=> Acetyl-CoA + H2O + Oxaloacetate (R00351, EC 2.3.3.1). Catalysed by citrate synthase: K4G22_08580, K4G22_17475.
2) Citrate <=> Isocitrate. Citrate <=> cis-Aconitate + H2O (R01325, EC 4.2.1.3). Catalysed by aconitate hydratase A / 2-methylisocitrate dehydratase: acnA (K4G22_24985). Then: Isocitrate <=> cis-Aconitate + H2O (R01900, EC 4.2.1.3). Catalysed by aconitate hydratase A / 2-methylisocitrate dehydratase: acnA. Alternatively: Citrate <=> Isocitrate (R01324, EC 4.2.1.3). Catalysed by aconitate hydratase A / 2-methylisocitrate dehydratase: acnA.
3) Isocitrate => 2-Oxoglutarate. Isocitrate + NADP+ <=> Oxalosuccinate + NADPH + H+ (R01899, EC 1.1.1.42). Catalysed by isocitrate dehydrogenase: K4G22_26620. Then: Oxalosuccinate <=> 2-Oxoglutarate + CO2 (R00268, EC 1.1.1.42). Catalysed by isocitrate dehydrogenase: K4G22_26620. Alternatively: Isocitrate + NADP+ <=> 2-Oxoglutarate + CO2 + NADPH + H+ (R00267, EC 1.1.1.42). Catalysed by isocitrate dehydrogenase: K4G22_26620.
4) 2-Oxoglutarate + Enzyme N6-(lipoyl)lysine => [Dihydrolipoyllysine-residue succinyltransferase] S-succinyldihydrolipoyllysine. 2-Oxoglutarate + Thiamin diphosphate <=> 3-Carboxy-1-hydroxypropyl-ThPP + CO2 (R00621, EC 1.2.4.2). Catalysed by multifunctional 2-oxoglutarate metabolism enzyme: K4G22_08275. Then: 3-Carboxy-1-hydroxypropyl-ThPP + Enzyme N6-(lipoyl)lysine <=> [Dihydrolipoyllysine-residue succinyltransferase] S-succinyldihydrolipoyllysine + Thiamin diphosphate (R03316, EC 1.2.4.2). Catalysed by multifunctional 2-oxoglutarate metabolism enzyme: K4G22_08275. Alternatively: 2-Oxoglutarate + Enzyme N6-(lipoyl)lysine <=> [Dihydrolipoyllysine-residue succinyltransferase] S-succinyldihydrolipoyllysine + CO2 (R01700, EC 1.2.4.2). Catalysed by multifunctional 2-oxoglutarate metabolism enzyme: K4G22_08275.
5) [Dihydrolipoyllysine-residue succinyltransferase] S-succinyldihydrolipoyllysine <=> Succinyl-CoA + Enzyme N6-(dihydrolipoyl)lysine. Succinyl-CoA + Enzyme N6-(dihydrolipoyl)lysine <=> CoA + [Dihydrolipoyllysine-residue succinyltransferase] S-succinyldihydrolipoyllysine (R02570, EC 2.3.1.61). Catalysed by multifunctional 2-oxoglutarate metabolism enzyme: K4G22_08275.
6) Enzyme N6-(dihydrolipoyl)lysine <=> Enzyme N6-(lipoyl)lysine. Enzyme N6-(dihydrolipoyl)lysine + NAD+ <=> Enzyme N6-(lipoyl)lysine + NADH + H+ (R07618, EC 1.8.1.4). Catalysed by dihydrolipoyl dehydrogenase: lpdA (K4G22_05575), lpdA (K4G22_16400).
- Alternative to steps 4-5: 2-Oxoglutarate <=> Succinyl-CoA. 2 Reduced ferredoxin + Succinyl-CoA + CO2 + 2 H+ <=> 2 Oxidized ferredoxin + 2-Oxoglutarate + CoA (R01197, EC 1.2.7.11, 1.2.7.3). Catalysed by 2-oxoglutarate/2-oxoacid ferredoxin oxidoreductase subunit alpha: K4G22_11465; 2-oxoglutarate/2-oxoacid ferredoxin oxidoreductase subunit beta: K4G22_11470.
7) Succinyl-CoA <=> Succinate. ATP + Succinate + CoA <=> ADP + Orthophosphate + Succinyl-CoA (R00405, EC 6.2.1.5). Catalysed by succinyl-CoA synthetase alpha subunit: sucD (K4G22_10305), K4G22_11130; succinyl-CoA synthetase beta subunit: sucC (K4G22_10310), K4G22_11125.
8) Succinate <=> Fumarate. Quinone + Succinate <=> Hydroquinone + Fumarate (R02164, EC 1.3.5.1). Catalysed by succinate dehydrogenase flavoprotein subunit: K4G22_04995, K4G22_09265, sdhA (K4G22_10185); succinate dehydrogenase iron-sulfur subunit: K4G22_05000, K4G22_09270, K4G22_10190; succinate dehydrogenase cytochrome b subunit: K4G22_04990, sdhC (K4G22_10175); succinate dehydrogenase membrane anchor subunit: K4G22_10180.
9) Fumarate <=> (S)-Malate. (S)-Malate <=> Fumarate + H2O (R01082, EC 4.2.1.2). Catalysed by fumarate hydratase, class II: K4G22_09395.
10) (S)-Malate <=> Oxaloacetate. (S)-Malate + NAD+ <=> Oxaloacetate + NADH + H+ (R00342, EC 1.1.1.37). Catalysed by malate dehydrogenase: K4G22_10255.

## Pyruvate oxidation, pyruvate => acetyl-CoA (module M00307, complete in this genome)
1) Pyruvate + Thiamin diphosphate => 2-(alpha-Hydroxyethyl)thiamine diphosphate. Pyruvate + Thiamin diphosphate <=> 2-(alpha-Hydroxyethyl)thiamine diphosphate + CO2 (R00014, EC 1.2.4.1). Catalysed by pyruvate dehydrogenase E1 component: aceE (K4G22_22805), K4G22_30250.
2) 2-(alpha-Hydroxyethyl)thiamine diphosphate + Enzyme N6-(lipoyl)lysine <=> [Dihydrolipoyllysine-residue acetyltransferase] S-acetyldihydrolipoyllysine + Thiamin diphosphate (R03270, EC 1.2.4.1). Catalysed by pyruvate dehydrogenase E1 component: aceE, K4G22_30250.
3) [Dihydrolipoyllysine-residue acetyltransferase] S-acetyldihydrolipoyllysine <=> Acetyl-CoA + Enzyme N6-(dihydrolipoyl)lysine. Acetyl-CoA + Enzyme N6-(dihydrolipoyl)lysine <=> CoA + [Dihydrolipoyllysine-residue acetyltransferase] S-acetyldihydrolipoyllysine (R02569, EC 2.3.1.12). Catalysed by pyruvate dehydrogenase E2 component (dihydrolipoyllysine-residue acetyltransferase): sucB (K4G22_05580).
- Alternative to steps 1-3: Pyruvate => Acetyl-CoA. Pyruvate + CoA + NAD+ <=> Acetyl-CoA + CO2 + NADH + H+ (R00209, EC 1.2.1.104). Catalysed by pyruvate dehydrogenase E1 component: aceE, K4G22_30250; dihydrolipoyl dehydrogenase: lpdA; pyruvate dehydrogenase E2 component (dihydrolipoyllysine-residue acetyltransferase): sucB. Alternatively: 2 Reduced ferredoxin + Acetyl-CoA + CO2 + 2 H+ <=> 2 Oxidized ferredoxin + Pyruvate + CoA (R01196, EC 1.2.7.11). Catalysed by 2-oxoglutarate/2-oxoacid ferredoxin oxidoreductase subunit alpha: K4G22_11465; 2-oxoglutarate/2-oxoacid ferredoxin oxidoreductase subunit beta: K4G22_11470.
4) Enzyme N6-(dihydrolipoyl)lysine <=> Enzyme N6-(lipoyl)lysine. Reaction R07618 (lpdA), as in step 6 of module M00009.

## Further reactions
- Oxaloacetate => Phosphoenolpyruvate. GTP + Oxaloacetate <=> GDP + Phosphoenolpyruvate + CO2 (R00431, EC 4.1.1.32). Catalysed by phosphoenolpyruvate carboxykinase (GTP): K4G22_09560.
- Oxaloacetate => Phosphoenolpyruvate. ITP + Oxaloacetate <=> IDP + Phosphoenolpyruvate + CO2 (R00726, EC 4.1.1.32). Catalysed by phosphoenolpyruvate carboxykinase (GTP): K4G22_09560.

## Modules complete in this genome
- Citrate cycle, first carbon oxidation, oxaloacetate => 2-oxoglutarate (M00010)
- Citrate cycle, second carbon oxidation, 2-oxoglutarate => oxaloacetate (M00011)
- Citrate cycle (TCA cycle, Krebs cycle) (M00009)
- Pyruvate oxidation, pyruvate => acetyl-CoA (M00307)
